UDP-alpha-D-glucuronate biosynthesis in Fusobacterium hominis

Class: Nucleotide-sugar biosynthesis. Proteins placed by automatic annotation (unreviewed entries).

Sub-pathway: UDP-alpha-D-glucuronate from UDP-alpha-D-glucose
Step 1 of 1: UDP-glucose 6-dehydrogenase (EC 1.1.1.22). Genes: H9Q81_06710 (A0A7G9GV33)
  UDP-alpha-D-glucose + 2 NAD(+) + H2O = UDP-alpha-D-glucuronate + 2 NADH + 3 H(+) [RHEA:23596]
